Aeromonas media FiBL-01

Carbohydrate-active enzymes of this genome, by CAZy family (locus or protein name [GenBank protein]).
Taxonomy ID: 651
Lineage: cellular organisms; Bacteria; Pseudomonadati; Pseudomonadota; Gammaproteobacteria; Aeromonadales; Aeromonadaceae; Aeromonas
Glycoside Hydrolases (GH) in 50 proteins; GlycosylTransferases (GT) in 31 proteins; Carbohydrate Esterases (CE) in 3 proteins; Auxiliary Activitys (AA) in 1 proteins; Carbohydrate-Binding Modules (CBM) in 17 proteins

GH1
  HCU79_09255 [XKL99494.1]
  HCU79_09905 [XKL99611.1]
  HCU79_18170 [XKM01119.1]
  HCU79_18570 [XKM01192.1]
GH2
  HCU79_00645 (EbgA) [XKL97940.1]
  HCU79_20185 [XKM01485.1]
GH3
  HCU79_14795 [XKM00494.1]
  HCU79_09925 [XKL99615.1]
  HCU79_07935 [XKL99248.1]
GH4
  HCU79_18155 [XKM01116.1]
GH8
  HCU79_03465 (BcsZ) [XKM01741.1]
GH9
  HCU79_06150 [XKL98919.1]
GH13
  HCU79_17600 [XKM01012.1]
  HCU79_18605 (TreC) [XKM01199.1]
  HCU79_02000 [XKL98190.1]
  HCU79_15750 [XKM00667.1]
  HCU79_09390 [XKM01791.1]
  HCU79_05815 [XKL98863.1]
GH18+CBM5+CBM5
  HCU79_16765 [XKM00855.1]
GH19
  HCU79_08520 [XKL99351.1]
GH19+CBM5
  HCU79_11345 [XKL99871.1]
GH20
  HCU79_06865 [XKL99058.1]
  HCU79_06140 [XKL98917.1]
GH23
  HCU79_15335 [XKM01856.1]
  HCU79_16855 [XKM00872.1]
  HCU79_01440 [XKL98088.1]
  HCU79_07035 [XKL99088.1]
  HCU79_18925 [XKM01882.1]
  HCU79_11805 [XKL99950.1]
  HCU79_12315 (MltF) [XKM00040.1]
  HCU79_18320 (MltC) [XKM01148.1]
GH23+CBM50+CBM50+CBM50
  HCU79_07065 [XKL99094.1]
GH32
  HCU79_14545 [XKM00447.1]
GH36
  HCU79_08850 [XKL99414.1]
GH63
  HCU79_06065 (YgjK) [XKL98902.1]
GH73
  HCU79_13785 (FlgJ) [XKM00306.1]
GH77
  HCU79_03750 (MalQ) [XKL98490.1]
GH84
  HCU79_06610 [XKL99008.1]
GH102
  HCU79_11245 (MltA) [XKL99853.1]
GH103
  HCU79_05400 (MltB) [XKL98784.1]
  HCU79_06950 (MltB) [XKL99074.1]
  HCU79_10120 [XKL99648.1]
GH104
  HCU79_11095 [XKL99825.1]
GH105
  HCU79_08970 [XKL99438.1]
GHnc
  HCU79_03155 [XKL98397.1]
GT1
  HCU79_17165 [XKM00934.1]
GT2
  HCU79_03455 (BcsA) [XKL98448.1]
  HCU79_20675 [XKM01575.1]
  HCU79_15735 [XKM00664.1]
  HCU79_16850 [XKM00871.1]
  HCU79_04805 [XKL98674.1]
GT4
  HCU79_14025 [XKM00351.1]
  HCU79_14035 [XKM00353.1]
GT4+CE4
  HCU79_00465 [XKL97914.1]
GT5
  HCU79_18385 (GlgA) [XKM01161.1]
GT9
  HCU79_00485 [XKL97918.1]
  HCU79_00225 [XKL97876.1]
  HCU79_20670 (WaaF) [XKM01574.1]
  HCU79_20680 [XKM01576.1]
GT19
  HCU79_15860 (LpxB) [XKM00686.1]
GT25
  HCU79_14040 [XKM00354.1]
  HCU79_00475 [XKL97916.1]
GT28
  HCU79_18870 (MurG) [XKM01244.1]
GT30
  HCU79_20665 [XKM01573.1]
GT32
  HCU79_00480 [XKL97917.1]
GT35
  HCU79_11695 [XKL99932.1]
GT51
  HCU79_10090 (MtgA) [XKL99642.1]
  HCU79_17330 (MrcB) [XKM00959.1]
  HCU79_07730 (PbpC) [XKM01776.1]
  HCU79_05690 [XKL98838.1]
GT104
  HCU79_05535 (EarP) [XKL98811.1]
GT119
  HCU79_05405 (RodA) [XKL98785.1]
  HCU79_18875 (FtsW) [XKM01245.1]
GT121
  HCU79_00470 [XKL97915.1]
GTnc
  HCU79_15745 [XKM00666.1]
  HCU79_07810 [XKL99225.1]
CE9
  HCU79_06850 (NagA) [XKL99055.1]
CE11
  HCU79_18845 (LpxC) [XKM01240.1]
AA10+CBM73
  HCU79_03385 (GbpA) [XKL98436.1]
CBM5
  HCU79_14790 [XKM00493.1]
CBM5+CBM5
  HCU79_16760 [XKM01866.1]
CBM34+GH13
  HCU79_20450 (MalZ) [XKM01533.1]
CBM41+CBM48+GH13
  HCU79_03490 (PulA) [XKL98454.1]
CBM48+GH13
  HCU79_03755 (GlgB) [XKL98491.1]
  HCU79_03760 (GlgX) [XKL98492.1]
CBM50
  HCU79_16995 [XKM00900.1]
  HCU79_00915 [XKL97990.1]
CBM50+CBM50
  HCU79_17645 [XKM01020.1]
CBM73+GH18+CBM5
  HCU79_04580 [XKM01748.1]
CBMnc
  HCU79_00155 [XKM01703.1]